MapMan bin: Amino acid metabolism > amino acid degradation > branched-chain amino acids > leucine > methylcrotonoyl-CoA carboxylase heterodimer > subunit alpha
Species: Lotus japonicus
Database: MapMan bin assignment (MapMan store resource 543)
Identifier: 4.6.7.5.1.1
Parent bin: Amino acid metabolism > amino acid degradation > branched-chain amino acids > leucine > methylcrotonoyl-CoA carboxylase heterodimer

Genes assigned to this bin (1):
- lotjagi5g1v0170200
